Isoprenoid biosynthesis in Paenimyroides aestuarii SCSIO 72103

Genome GCF_024628805.1 (Bacteroidota); 6 of 18 orthologous groups present.

- GpsA, Glycerol-3-phosphate dehydrogenase (COG0240; EC 1.1.1.94): NPX36_RS05530 (WP_257500417.1, 331 aa)
  (1) sn-glycerol 3-phosphate + NAD(+) = dihydroxyacetone phosphate + NADH + H(+). (2) sn-glycerol 3-phosphate + NADP(+) = dihydroxyacetone phosphate + NADPH + H(+)
- HMG1, Hydroxymethylglutaryl-CoA reductase (COG1257; EC 1.1.1.34): NPX36_RS08775 (WP_257498363.1, 444 aa)
  (R)-mevalonate + 2 NADP(+) + CoA = (3S)-3-hydroxy-3-methylglutaryl-CoA + 2 NADPH + 2 H(+)
- ERG12, Mevalonate kinase (COG1577; EC 2.7.1.36): NPX36_RS08785 (WP_317618253.1, 302 aa), NPX36_RS09270 (WP_257498446.1, 312 aa)
  (R)-mevalonate + ATP = (R)-5-phosphomevalonate + ADP + H(+)
- MVD1, Mevalonate pyrophosphate decarboxylase (COG3407; EC 4.1.1.33): NPX36_RS09260 (WP_257498444.1, 359 aa)
  (R)-5-diphosphomevalonate + ATP = isopentenyl diphosphate + ADP + CO2 + phosphate
- Idi, Isopentenyldiphosphate isomerase (COG1443; EC 5.3.3.2): NPX36_RS14105 (WP_257500759.1, 176 aa)
  isopentenyl diphosphate = dimethylallyl diphosphate
- IspA, Geranylgeranyl pyrophosphate synthase (COG0142; EC 2.5.1.10): NPX36_RS08525 (WP_257498313.1, 323 aa)
  isopentenyl diphosphate + (2E)-geranyl diphosphate = (2E,6E)-farnesyl diphosphate + diphosphate
Not found in this genome: GlpA (COG0578), DAK1 (COG2376), GldA (COG0371), PksG (COG3425), ERG8 (COG3890), LldD (COG1304), Dxr (COG0743), IspD (COG1211), IspE (COG1947), IspF (COG0245), IspG (COG0821), IspH (COG0761)
